Urate degradation in Cribrihabitans marinus

Class: Purine metabolism. Proteins placed by automatic annotation (unreviewed entries).

Other members. Genes: SAMN05444007_107119 (A0A1H7BNK8)
